Organism: Setaria viridis
Source: MapMan bin assignment (PLAZA 5.0)

Genes assigned to this bin (1):
- LOC117845253 (carotenoid 9,10(9',10')-cleavage dioxygenase)

MapMan bin: Secondary metabolism > terpenoids > carotenoid biosynthesis > apocarotenoids > zaxinone synthase (ZAS)
Identifier: 9.1.6.3.3
Parent bin: Secondary metabolism > terpenoids > carotenoid biosynthesis > apocarotenoids
